Pathway: Peroxisome - Rhizobium binae
KEGG pathway rbq04146
Organism: Rhizobium binae (Prokaryotes > Bacteria > Alphaproteobacteria > Rhizobium)
Derived from the reference map by orthology, which does not show that the pathway is active here.
Class: Cellular Processes > Transport and catabolism

## Genes
* J2J99_02555: long-chain fatty acid--CoA ligase [K01897; EC 6.2.1.3]
* nudC (J2J99_00825): NAD(+) diphosphatase [K03426; EC 3.6.1.22]
* J2J99_12095: NADP-dependent isocitrate dehydrogenase [K00031; EC 1.1.1.42]
* J2J99_30405: NADP-dependent isocitrate dehydrogenase [K00031; EC 1.1.1.42]
* J2J99_07250: superoxide dismutase family protein [K04565; EC 1.15.1.1]
* J2J99_06385: superoxide dismutase [K04564; EC 1.15.1.1]
